NAD(+) biosynthesis in Amycolatopsis decaplanina DSM 44594

Class: Cofactor biosynthesis. Proteins placed by automatic annotation (unreviewed entries).

Sub-pathway: iminoaspartate from L-aspartate (oxidase route)
Step 1 of 1: L-aspartate oxidase (EC 1.4.3.16). Genes: H074_09940 (M2ZKQ6)
  L-aspartate + O2 = iminosuccinate + H2O2 [RHEA:25876]

Sub-pathway: nicotinate D-ribonucleotide from nicotinate
Step 1 of 1: nicotinate phosphoribosyltransferase (EC 6.3.4.21). Genes: H074_01602 (M2YRL5), H074_18408 (M2ZDZ2)
  5-phospho-alpha-D-ribose 1-diphosphate + nicotinate + ATP + H2O = nicotinate beta-D-ribonucleotide + ADP + phosphate + diphosphate [RHEA:36163]

Sub-pathway: quinolinate from L-kynurenine
Step 2 of 3: kynureninase (EC 3.7.1.3). Genes: H074_01392 (M2ZUW8)
  3-hydroxy-L-kynurenine + H2O = 3-hydroxyanthranilate + L-alanine + H(+) [RHEA:25143]
  L-kynurenine + H2O = anthranilate + L-alanine + H(+) [RHEA:16813]

Sub-pathway: nicotinate D-ribonucleotide from quinolinate
Step 1 of 1: nicotinate-nucleotide diphosphorylase (carboxylating) (EC 2.4.2.19). Genes: H074_09945 (M2ZM60)
  nicotinate beta-D-ribonucleotide + CO2 + diphosphate = quinolinate + 5-phospho-alpha-D-ribose 1-diphosphate + 2 H(+) [RHEA:12733]

Sub-pathway: deamido-NAD(+) from nicotinate D-ribonucleotide
Step 1 of 1: nicotinate-nucleotide adenylyltransferase (EC 2.7.7.18). Genes: nadD (H074_35013, M2XSG2)
  nicotinate beta-D-ribonucleotide + ATP + H(+) = deamido-NAD(+) + diphosphate [RHEA:22860]

Sub-pathway: NAD(+) from deamido-NAD(+) (L-Gln route)
Step 1 of 1: NAD(+) synthase (glutamine-hydrolyzing) (EC 6.3.5.1). Genes: nadE (H074_37663, M2WQ97)
  deamido-NAD(+) + L-glutamine + ATP + H2O = L-glutamate + AMP + diphosphate + NAD(+) + H(+) [RHEA:24384]

Not placed at a step:
Other members. Genes: H074_09935 (M2Z2J8)
